# Peroxisome - Ornithinimicrobium pratense
KEGG pathway serw04146
Organism: Ornithinimicrobium pratense (Prokaryotes > Bacteria > Actinomycetota > Ornithinimicrobium)
The steps and any description are KEGG's general ones. This genome's genes are matched to them by orthology.
Class: Cellular Processes > Transport and catabolism

Peroxisomes are essential organelles that play a key role in redox signalling and lipid homeostasis. They contribute to many crucial metabolic processes such as fatty acid oxidation, biosynthesis of ether lipids and free radical detoxification. The biogenesis of peroxisomes starts with the early peroxins PEX3, PEX16 and PEX19 and proceeds via several steps. The import of membrane proteins into peroxisomes needs PEX19 for recognition, targeting and insertion via docking at PEX3. Matrix proteins in the cytosol are recognized by peroxisomal targeting signals (PTS) and transported to the docking complex at the peroxisomal membrane. Peroxisomes' deficiencies lead to severe and often fatal inherited peroxisomal disorders (PD). PDs are usually classified in two groups. The first group is disorders of peroxisome biogenesis which include Zellweger syndrome, and the second group is single peroxisomal enzyme deficiencies.

## Genes
  FY030_12140: acyl-CoA oxidase [K00232; EC 1.3.3.6]
  FY030_05510: long-chain fatty acid--CoA ligase [K01897; EC 6.2.1.3]
  FY030_06940: long-chain fatty acid--CoA ligase [K01897; EC 6.2.1.3]
  FY030_13210: AMP-binding protein [K01897; EC 6.2.1.3]
  nudC (FY030_11075): NAD(+) diphosphatase [K03426; EC 3.6.1.22]
  FY030_07005: aminotransferase class V-fold PLP-dependent enzyme [K00830; EC 2.6.1.44, 2.6.1.45, 2.6.1.51]
  FY030_11615: NADP-dependent isocitrate dehydrogenase [K00031; EC 1.1.1.42]
  FY030_05790: hydroxymethylglutaryl-CoA lyase [K01640; EC 4.1.3.4]
  FY030_12535: hydroxymethylglutaryl-CoA lyase [K01640; EC 4.1.3.4]
  FY030_15350: catalase [K03781; EC 1.11.1.6]
  FY030_02715: superoxide dismutase [K04564; EC 1.15.1.1]
